mannitol biosynthesis

Organism: Zea mays P39
Source: MaizeGDB_E2P2_P39 E2P2 pathway table (computationally predicted pathway/genome database)

Identifier: PWY-3881
Pathway class: Alditol Biosynthesis
Evidence in the reference record: computational

Summary (from the reference record of this pathway):
Mannitol, a six carbon polyol, is the most widely distributed sugar alcohol in nature and has been reported in more than 100 species of vascular plants. Mannitol is known as a 'compatible solute' because its accumulation does not interfere with normal metabolism. High compatible solute concentrations prevent loss of water or balance salt accumulation; however protection may also occur at concentrations too low for significant osmotic effects. It has been suggested that sugar alcohols, because of their water-like hydroxyl groups, may mimic the structure of water and maintain an artificial sphere of hydration around macromolecules. They have also been postulated as scavengers of activated oxygen species preventing peroxidation of lipids and resulting cell damage. In plants, mannitol comprises a significant portion of the soluble carbohydrates in many species. Mannitol synthesis occurs simultaneously with either sucrose synthesis or with raffinose saccharide synthesis. To date no plants have been found that only produce mannitol. Mannitol is a major photosynthetic product and form of transportable carbohydrate comprising 10 to 60% of the soluble carbohydrates. Additionally, mannitol-producing plants exhibit a high degree of salt tolerance. In higher plants, mannitol biosynthesis occurs via the isomerization of fructose-6-phosphate to mannose-6-phosphate which is in turn converted to mannitol-1-phosphate by the NADPH-dependent mannose-6-phosphate reductase, M6PR. The final step of conversion of mannitol-1-phosphate to mannitol is irreversible. Interestingly, transgenic Arabidopsis plants overexpressing Apium graveolens M6PR were shown to produce mannitol but also a mannitol-derivative: 1-O-β-D-glucopyranosyl-D-mannitol (GPM), one of two constituents of the industrial sweetener isomalt. Incidentally, these transgenic plants were also shown to have increased salt-tolerance without any observed phenotypical defects.

Steps:
1. β-D-fructofuranose 6-phosphate <=> D-mannopyranose 6-phosphate (EC 5.3.1.8; MANNPISOM-RXN)
   enzyme: mannose-6-phosphate isomerase, encoded by Zm00040ab133680, Zm00040ab178290, Zm00040ab245270, Zm00040ab356860
2. D-mannopyranose 6-phosphate + NADPH + H+ => NADP+ + D-mannitol 1-phosphate (EC 1.1.1.224; MANNOSE-6-PHOSPHATE-6-REDUCTASE-RXN)
   enzyme: mannose-6-phosphate 6-reductase, encoded by Zm00040ab042170, Zm00040ab222860, Zm00040ab460150, Zm00040ab460160
3. H2O + D-mannitol 1-phosphate => phosphate + D-mannitol (EC 3.1.3.22; MANNITOL-1-PHOSPHATASE-RXN)
   enzyme: mannitol-1-phosphatase, encoded by Zm00040ab120410

Genes (9): Zm00040ab133680, Zm00040ab178290, Zm00040ab245270, Zm00040ab356860, Zm00040ab042170, Zm00040ab222860, Zm00040ab460150, Zm00040ab460160, Zm00040ab120410
